# Monobactam biosynthesis - Macrococcus sp. IME1552
KEGG pathway macr00261
Organism: Macrococcus sp. IME1552 (Prokaryotes > Bacteria > Bacilli > Macrococcus)
Projected from a reference pathway through KEGG orthologs, so not all of it need apply to this organism.
Class: Metabolism > Biosynthesis of other secondary metabolites

Monobactams are beta-lactam antibiotics containing a monocyclic beta-lactam nucleus, which is structurally different from penicillin and cephalosporin core structures with another fused ring. This diagram shows biosynthesis of nocardicin A, a naturally occurring monobactam, via the pentapeptide formed by condensation of L-4-hydroxyphenylglycine (L-pHPG), L-arginine and L-serine. Other naturally occurring monobactams are also shown but the biosynthetic pathway is not yet fully characterized. Sulfazecin and other 3-aminomonobactamic acid derivatives are derived from serine or threonine, and tabtoxinine-beta-lactam is a phytotoxin. Aztreonam, a synthetic monobactam originally isolated as SQ 26,180 from Chromobacterium violaceum, is the first clinically used monobactam.

Reactions
L-Aspartate => 4-Phospho-L-aspartate. ATP + L-Aspartate <=> ADP + 4-Phospho-L-aspartate (R00480, EC 2.7.2.4). Catalysed by aspartate kinase: BHM04_03900, BHM04_04520.
Pyruvate + L-Aspartate 4-semialdehyde => (2S,4S)-4-Hydroxy-2,3,4,5-tetrahydrodipicolinate. L-Aspartate 4-semialdehyde + Pyruvate <=> (2S,4S)-4-Hydroxy-2,3,4,5-tetrahydrodipicolinate + H2O (R10147, EC 4.3.3.7). Catalysed by 4-hydroxy-tetrahydrodipicolinate synthase: BHM04_03890.
(2S,4S)-4-Hydroxy-2,3,4,5-tetrahydrodipicolinate => 2,3,4,5-Tetrahydrodipicolinate. 2,3,4,5-Tetrahydrodipicolinate + NAD+ + H2O <=> (2S,4S)-4-Hydroxy-2,3,4,5-tetrahydrodipicolinate + NADH + H+ (R04198, EC 1.17.1.8). Catalysed by 4-hydroxy-tetrahydrodipicolinate reductase: BHM04_03885.
(2S,4S)-4-Hydroxy-2,3,4,5-tetrahydrodipicolinate => 2,3,4,5-Tetrahydrodipicolinate. 2,3,4,5-Tetrahydrodipicolinate + NADP+ + H2O <=> (2S,4S)-4-Hydroxy-2,3,4,5-tetrahydrodipicolinate + NADPH + H+ (R04199, EC 1.17.1.8). Catalysed by 4-hydroxy-tetrahydrodipicolinate reductase: BHM04_03885.

Other genes on the map
BHM04_03895: aspartate-semialdehyde dehydrogenase [K00133; EC 1.2.1.11]
